Phosphonate and phosphinate metabolism - Gasterosteus aculeatus (three-spined stickleback)
KEGG pathway gat00440
Organism: Gasterosteus aculeatus (three-spined stickleback) (Eukaryotes > Animals > Fishes > other Teleostei)
Derived from the reference map by orthology, which does not show that the pathway is active here.
Class: Metabolism > Metabolism of other amino acids

[Reactions]
* 2-Aminoethylphosphonate => CMP-2-aminoethylphosphonate. CTP + 2-Aminoethylphosphonate <=> Diphosphate + CMP-2-aminoethylphosphonate (R04247, EC 2.7.7.14). Catalysed by ethanolamine-phosphate cytidylyltransferase: pcyt2 (120824798), 120828512.
* CMP-2-aminoethylphosphonate => Diacylglyceryl-2-aminoethylphosphonate. CMP-2-aminoethylphosphonate + 1,2-Diacyl-sn-glycerol <=> CMP + Diacylglyceryl-2-aminoethylphosphonate (R04920, EC 2.7.8.1). Catalysed by ethanolaminephosphotransferase: selenoi (120807847); choline/ethanolamine phosphotransferase: cept1b (120835360).
* N-Trimethyl-2-aminoethylphosphonate => CMP-N-trimethyl-2-aminoethylphosphonate. CTP + N-Trimethyl-2-aminoethylphosphonate <=> Diphosphate + CMP-N-trimethyl-2-aminoethylphosphonate (R02590, EC 2.7.7.15). Catalysed by choline-phosphate cytidylyltransferase: pcyt1ba (120811573), pcyt1aa (120815938), 120821585.
* CMP-N-trimethyl-2-aminoethylphosphonate => Diacylglyceryl-N-trimethyl-2-aminoethylphosphonate. CMP-N-trimethyl-2-aminoethylphosphonate + 1,2-Diacyl-sn-glycerol <=> CMP + Diacylglyceryl-N-trimethyl-2-aminoethylphosphonate (R04922, EC 2.7.8.2). Catalysed by diacylglycerol cholinephosphotransferase: chpt1 (120817677); choline/ethanolamine phosphotransferase: cept1b.
